Phosphatidylinositol phosphate biosynthesis in Sakesphorus luctuosus

Class: Phospholipid metabolism. Proteins placed by automatic annotation (unreviewed entries).

Member: phosphatidylinositol-4,5-bisphosphate 3-kinase (EC 2.7.1.153); phosphatidylinositol 3-kinase (EC 2.7.1.137). Genes: Pik3cd (SAKLUC_R08910, A0A7K8YK30)
  a 1,2-diacyl-sn-glycero-3-phospho-(1D-myo-inositol-4,5-bisphosphate) + ATP = a 1,2-diacyl-sn-glycero-3-phospho-(1D-myo-inositol-3,4,5-trisphosphate) + ADP + H(+) [RHEA:21292]
  a 1,2-diacyl-sn-glycero-3-phospho-(1D-myo-inositol) + ATP = a 1,2-diacyl-sn-glycero-3-phospho-(1D-myo-inositol-3-phosphate) + ADP + H(+) [RHEA:12709]
  1-octadecanoyl-2-(5Z,8Z,11Z,14Z)-eicosatetraenoyl-sn-glycero-3-phospho-1D-myo-inositol 4,5-bisphosphate + ATP = 1-octadecanoyl-2-(5Z,8Z,11Z,14Z-eicosatetraenoyl)-sn-glycero-3-phospho-(1D-myo-inositol 3,4,5-triphosphate) + ADP + H(+) [RHEA:43396]
Member: phosphatidylinositol-4,5-bisphosphate 3-kinase (EC 2.7.1.153); non-specific serine/threonine protein kinase (EC 2.7.11.1); phosphatidylinositol 3-kinase (EC 2.7.1.137); phosphatidylinositol-4-phosphate 3-kinase (EC 2.7.1.154). Genes: Pik3cg (SAKLUC_R11043, A0A7K8YDV6)
  a 1,2-diacyl-sn-glycero-3-phospho-(1D-myo-inositol-4,5-bisphosphate) + ATP = a 1,2-diacyl-sn-glycero-3-phospho-(1D-myo-inositol-3,4,5-trisphosphate) + ADP + H(+) [RHEA:21292]
  L-seryl-[protein] + ATP = O-phospho-L-seryl-[protein] + ADP + H(+) [RHEA:17989]
  a 1,2-diacyl-sn-glycero-3-phospho-(1D-myo-inositol) + ATP = a 1,2-diacyl-sn-glycero-3-phospho-(1D-myo-inositol-3-phosphate) + ADP + H(+) [RHEA:12709]
  a 1,2-diacyl-sn-glycero-3-phospho-(1D-myo-inositol 4-phosphate) + ATP = a 1,2-diacyl-sn-glycero-3-phospho-(1D-myo-inositol-3,4-bisphosphate) + ADP + H(+) [RHEA:18373]
